Cationic antimicrobial peptide (CAMP) resistance - Sedimentibacter sp. zth1
KEGG pathway sedz01503
Organism: Sedimentibacter sp. zth1 (Prokaryotes > Bacteria > other Bacillota > Sedimentibacter)
Projected from a reference pathway through KEGG orthologs, so not all of it need apply to this organism.
Class: Human Diseases > Drug resistance: antimicrobial

Interactions and regulation (reference wiring, genes placed by orthology)
* JYG23_04660 [dltC] binds D-Alanine.

Genes
* JYG23_06190: N-acetylmuramoyl-L-alanine amidase [K01448; EC 3.5.1.28]
* JYG23_12610: efflux RND transporter permease subunit [K18138]
* JYG23_04665: AMP-binding protein [K03367; EC 6.1.1.13]
* JYG23_04660: hypothetical protein [K14188; EC 6.1.1.13]
